Organism: Brassica rapa
Source: MapMan bin assignment (PLAZA 5.0)

Lipoate synthase (1):
BraA09t41255Z

Lipoyltransferase (3):
BraA10t42580Z, BraA08t35583Z, BraA01t00664Z

MapMan bin: Coenzyme metabolism > lipoic acid biosynthesis
Identifier: 7.15
Parent bin: Coenzyme metabolism
Child terms with annotated genes: Coenzyme metabolism > lipoic acid biosynthesis > lipoate synthase (1); Coenzyme metabolism > lipoic acid biosynthesis > lipoyltransferase (3)
